# Prednisolone Action Action Pathway New (PW123954)

Organism: Homo sapiens
Category: Drug Action

## Description
Prednisolone is a corticosteroid drug that is used for inflammation, GI diseases, allergies and immunosuppression along with other uses. As prednisolone is a glucocorticoid, it's mechanism of actions is that of the glucocorticoid response element of influencing COX-2/prostaglandin G/H synthase 2 suppression and lipocortin/annexin induction. By binding to the glucocorticoid receptor, it influences transcription factors AP-1 and NF-kB to block the transcription of COX-2/prostaglandin G/H synthase 2 which reduces the amount of prostanoids being produced from arachidonic acid. Prostanoids such as PGI2 and thromboxane A2 influence effects of inflammation through vasoconstriction/dilation, pain sensitivity and platelet aggregation. Prednisolone also affects the promoter of annexin-1, an important inflammatory protein as it affects leukocytes and blocks phospholipase A2 which reduces the amount of arachidonic acid being cleaved from the phospholipid bilayer. Reducing the amount of arachidonic acid formed further decreases concentrations of prostanoids mentioned calming inflammation.

## Reactions among these elements
1. Arachidonic acid + 2 Oxygen => Prostaglandin G2; catalyst: Prostaglandin G/H synthase 1 (PTGS1), Prostaglandin G/H synthase 2 (PTGS2)
2. Prostaglandin G2 => Prostaglandin H2 + Water; catalyst: Prostaglandin G/H synthase 1 (PTGS1), Prostaglandin G/H synthase 2 (PTGS2)
3. Prostaglandin H2 => Prostaglandin F2a; catalyst: Aldo-keto reductase family 1 member C3 (AKR1C3)
4. Prostaglandin H2 => Thromboxane A2; catalyst: Thromboxane-A synthase  (TBXAS1)
5. Prostaglandin H2 => Prostaglandin I2; catalyst: Prostacyclin synthase (PTGIS)
6. Prostaglandin H2 => Prostaglandin E2; catalyst: Prostaglandin E synthase (PTGES)
7. Prostaglandin E2 + NADPH => Prostaglandin F2a + NADP; catalyst: Carbonyl reductase [NADPH] 1 (CBR1)
8. Prostaglandin H2 => Prostaglandin D2; catalyst: Prostaglandin-H2 D-isomerase (PTGDS)
9. Prostaglandin D2 + NADPH => 11-Epi-PGF2a + NADP; catalyst: Aldo-keto reductase family 1 member C3 (AKR1C3)
10. Arachidonic acid => Prostaglandin G2; catalyst: Prostaglandin G/H synthase 1 (PTGS1), Prostaglandin G/H synthase 2 (PTGS2)
11. Arachidonic acid => Prostaglandin H2; catalyst: Prostaglandin G/H synthase 1 (PTGS1), Prostaglandin G/H synthase 2 (PTGS2)

## Proteins
Glucocorticoid receptor (NR3C1, P04150); Transcription factor AP-1 (JUN, P05412); Prostaglandin G/H synthase 2 (PTGS2, P35354); Annexin A1 (ANXA1, P04083); Cytosolic phospholipase A2 (PLA2G4A, P47712); ATP-binding cassette sub-family A member 1 (ABCA1, O95477); Prostaglandin G/H synthase 1 (PTGS1, P23219); Thromboxane-A synthase (TBXAS1, P24557); Prostacyclin synthase (PTGIS, Q16647); Prostaglandin E synthase (PTGES, O14684); Prostaglandin-H2 D-isomerase (PTGDS, P41222); Aldo-keto reductase family 1 member C3 (AKR1C3, P42330); Carbonyl reductase [NADPH] 1 (CBR1, P16152); Heat shock protein HSP 90-alpha (HSP90AA1, P07900); Heat shock 70 kDa protein 1A/1B (HSPA1A, P08107); Peptidyl-prolyl cis-trans isomerase FKBP4 (FKBP4, Q02790); Phospholipase A2 (PLA2G1B, P04054)

## Genes in the diagram
NFKB1

## Compounds and other labels in the diagram
11-Epi-PGF2a; Acceptor; Activation; Arachidonic acid; Calcium; Glutathione; Inhibition; Linoleic acid; LysoPC(18:0/0:0); NADP; NADPH; Oxygen; PC(18:0/20:4(5Z,8Z,11Z,14Z)); Prednisolone; Promoter; Prostaglandin D2; Prostaglandin E2; Prostaglandin F2a; Prostaglandin G2; Prostaglandin H2; Prostaglandin I2; Protein; Reduced acceptor; Thromboxane A2; Water